Vitamins and Cofactor Biosynthesis in Carnobacterium alterfunditum DSM 5972 pf4
Subsystem of EMBL GEMs Carnobacterium alterfunditum DSM 5972 pf4, a genome-scale metabolic model of Carnobacterium alterfunditum DSM 5972 pf4. It holds 3 reactions and 2 genes.
The model file names no subsystems; reactions are grouped by the subsystem or pathway that their identifiers have in BiGG, VMH, KEGG or MetaCyc, so a group may be only a fragment of its pathway.

- Coenzyme A + H2O => 2 H+ + Pantetheine 4'-phosphate + Adenosine 3',5'-bisphosphate in the cytosol. Acyl Carrier Protein Synthase (EC 3.6.1.-), encoded by WP_034546188.1.
- Flavin adenine dinucleotide reduced + H+ + 5,10-Methylenetetrahydrofolate => 5-Methyltetrahydrofolate + Flavin adenine dinucleotide oxidized in the cytosol. 5,10-methylenetetrahydrofolate reductase (FADH2) (EC 1.7.99.5), no gene assigned.
- D-4'-Phosphopantothenate + CTP + L-Cysteine => N-((R)-4-Phosphopantothenoyl)-L-cysteine + CDP + H+ + Phosphate in the cytosol. Phosphopantothenate-cysteine ligase (EC 6.3.2.5), encoded by WP_034548468.1.